L-phenylalanine degradation in Candida dubliniensis CD36

Class: Amino-acid degradation. Proteins placed by automatic annotation (unreviewed entries).

Sub-pathway: acetoacetate and fumarate from L-phenylalanine
Step 3 of 6: 4-hydroxyphenylpyruvate dioxygenase (EC 1.13.11.27). Genes: Cd36_20740 (B9WBT3)
  3-(4-hydroxyphenyl)pyruvate + O2 = homogentisate + CO2 [RHEA:16189]
